Organism: Trifolium pratense
Source: MapMan bin assignment (PLAZA 5.0)

Genes assigned to this bin (11):
TPR.G28679, TPR.G8443, TPR.G1373, TPR.G5648, TPR.G34981, TPR.G32661, TPR.G20005, TPR.G31494, TPR.G20031, TPR.G20014, TPR.G6753

MapMan bin: Solute transport > carrier-mediated transport > TOC superfamily > transport protein (TSUP)
Identifier: 24.2.6.2
Parent bin: Solute transport > carrier-mediated transport > TOC superfamily
